L-phenylalanine degradation in Saccharomonospora azurea NA-128

Class: Amino-acid degradation. Proteins placed by automatic annotation (unreviewed entries).

Other members. Genes: SacazDRAFT_00374 (H8G7S4)
